Amino acid metabolism > degradation > proline > delta-1-pyrroline-5-carboxylate dehydrogenase
Brassica rapa, MapMan bin assignment (PLAZA 5.0)

Identifier: 4.2.3.2
Parent bin: Amino acid metabolism > degradation > proline

Genes assigned to this bin (1):
- BraA06t25879Z
